7,8-dihydroneopterin triphosphate biosynthesis in Oceanisphaera profunda

Class: Cofactor biosynthesis. Proteins placed by automatic annotation (unreviewed entries).

Sub-pathway: 7,8-dihydroneopterin triphosphate from GTP
Step 1 of 1: GTP cyclohydrolase I (EC 3.5.4.16). Genes: folE (CBP31_01365, A0A1Y0D2J7)
  GTP + H2O = 7,8-dihydroneopterin 3'-triphosphate + formate + H(+) [RHEA:17473]
